# Multi-process regulation > Rop-GTPase regulatory system > guanine nucleotide dissociation inhibitor (RopGDI)

Organism: Aegilops tauschii
Source: MapMan bin assignment (PLAZA 5.0)

Genes assigned to this bin (3):
- AET6Gv20713400
- AET1Gv21050300
- AET3Gv20934200

Identifier: 27.4.4
Parent bin: Multi-process regulation > Rop-GTPase regulatory system
